Mild drought

Organism: Corchorus olitorius
Source: Plant Reactome R-COL-9928970

Inferred computationally, by protein orthology, from the curated rice pathway; names of forms and residue numbers follow that pathway's proteins.

Parent pathway: Flowering under drought stress
Child pathways:
- Drought escape (DE) via ABA-dependent pathway
- Drought escape (DE) via ABA-independent pathway

Members (sub-pathways included) (19): A0A1R3G427, A0A1R3GJX8, A0A1R3GK68, A0A1R3GNP1, A0A1R3GYQ2, A0A1R3H1J4, A0A1R3H7Y7, A0A1R3HRU2, A0A1R3HWW2, A0A1R3IHG2, A0A1R3IVK2, A0A1R3J728, A0A1R3J9A0, A0A1R3JE85, A0A1R3JGK0, A0A1R3JV36, A0A1R3K9B8, A0A1R3K9D7, A0A1R3KIG1